L-serine biosynthesis in Blastobotrys ciferrii

Class: Amino-acid biosynthesis. Proteins placed by automatic annotation (unreviewed entries).

Sub-pathway: L-serine from 3-phospho-D-glycerate
Step 2 of 3: phosphoserine transaminase (EC 2.6.1.52). Genes: TRICI_003389 (A0A642V442)
  O-phospho-L-serine + 2-oxoglutarate = 3-phosphooxypyruvate + L-glutamate [RHEA:14329]
  4-(phosphooxy)-L-threonine + 2-oxoglutarate = (R)-3-hydroxy-2-oxo-4-phosphooxybutanoate + L-glutamate [RHEA:16573]

Not placed at a step:
Other members. Genes: TRICI_005989 (A0A642UMS6)
